Acetyl-CoA biosynthesis in [Eubacterium] siraeum DSM 15702

Class: Metabolic intermediate biosynthesis. Proteins placed by automatic annotation (unreviewed entries).

Sub-pathway: acetyl-CoA from acetate
Step 1 of 2: acetate kinase (EC 2.7.2.1). Genes: ackA (EUBSIR_02177, B0MQR0)
  acetate + ATP = acetyl phosphate + ADP [RHEA:11352]
